# Allograft rejection - Desmodus rotundus (common vampire bat)
KEGG pathway dro05330
Organism: Desmodus rotundus (common vampire bat) (Eukaryotes > Animals > Mammals > Chiroptera)
Derived from the reference map by orthology, which does not show that the pathway is active here.
Class: Human Diseases > Immune disease

Allograft rejection is the consequence of the recipient's alloimmune response to nonself antigens expressed by donor tissues. After transplantation of organ allografts, there are two pathways of antigen presentation. In the direct pathway, recipient T cells react to intact allogeneic MHC molecules expressed on the surface of donor cells. This pathway would activate host CD4 or CD8 T cells. In contrast, donor MHC molecules (and all other proteins) shed from the graft can be taken up by host APCs and presented to recipient T cells in the context of self-MHC molecules - the indirect pathway. Such presentation activates predominantly CD4 T cells. A direct cytotoxic T-cell attack on graft cells can be made only by T cells that recognize the graft MHC molecules directly. Nontheless, T cells with indirect allospecificity can contribute to graft rejection by activating macrophages, which cause tissue injury and fibrosis, and are also likely to be important in the development of an alloantibody response to graft.

Interactions and regulation (reference wiring, genes placed by orthology)
* Key: -> activation, -| inhibition, => induced expression, =| repressed expression, --- binding, -+- dissociation, ..> indirect effect, -/- lost interaction, ... state change.
* CD80/CD86 -> CD28
* FASLG -> FAS
* CD40LG -> CD40

Genes
* 112296490: granzyme B-like [K01353; EC 3.4.21.79]
* 112296591: granzyme H-like [K01353; EC 3.4.21.79]
* FASLG (112297049): tumor necrosis factor ligand superfamily member 6 [K04389]
* 112297492: RLA class I histocompatibility antigen, alpha chain 11/11-like [K06751]
* TNF (112302067): tumor necrosis factor isoform X1 [K03156]
* 112302159: DLA class II histocompatibility antigen, DR-1 beta chain-like [K06752]
* 112302160: SLA class II histocompatibility antigen, DQ haplotype D alpha chain-like [K06752]
* 112302240: HLA class II histocompatibility antigen, DM beta chain isoform X1 [K06752]
* 112302328: HLA class II histocompatibility antigen, DR alpha chain [K06752]
* 112302342: patr class I histocompatibility antigen, A-126 alpha chain-like [K06751]
* 112302354: HLA class II histocompatibility antigen, DM alpha chain [K06752]
* 112302447: H-2 class I histocompatibility antigen, Q9 alpha chain-like [K06751]
* 112302469: patr class I histocompatibility antigen, A-126 alpha chain-like [K06751]
* CD40 (112304112): tumor necrosis factor receptor superfamily member 5 [K03160]
* IL12A (112304655): interleukin-12 subunit alpha [K05406]
* PRF1 (112305296): perforin-1 [K07818]
* CD40LG (112307303): CD40 ligand isoform X1 [K03161]
* FAS (112307358): tumor necrosis factor receptor superfamily member 6 [K04390]
* CD28 (112307972): T-cell-specific surface glycoprotein CD28 [K06470]
* IL2 (112312503): interleukin-2 [K05429]
* 112313872: patr class I histocompatibility antigen, alpha chain E-like [K06751]
* 112313873: patr class I histocompatibility antigen, A-2 alpha chain-like [K06751]
* 112313875: patr class I histocompatibility antigen, A-126 alpha chain-like [K06751]
* 112313876: patr class I histocompatibility antigen, B-1 alpha chain-like [K06751]
* 112313879: LOW QUALITY PROTEIN: HLA class I histocompatibility antigen, B-39 alpha chain-like [K06751]
* 112313880: HLA class I histocompatibility antigen, B-15 alpha chain-like [K06751]
* 112314045: HLA class I histocompatibility antigen, A-36 alpha chain-like isoform X1 [K06751]
* 112314059: saoe class I histocompatibility antigen, A alpha chain-like isoform X1 [K06751]
* 112314061: patr class I histocompatibility antigen, A-126 alpha chain-like isoform X1 [K06751]
* 112314062: HLA class I histocompatibility antigen, B-48 alpha chain-like [K06751]
* 112314063: patr class I histocompatibility antigen, A-126 alpha chain-like [K06751]
* 112314064: patr class I histocompatibility antigen, A-126 alpha chain-like [K06751]
* IL10 (112315005): interleukin-10 [K05443]
* IL5 (112318060): LOW QUALITY PROTEIN: interleukin-5 [K05428]
* IL4 (112318159): interleukin-4 [K05430]
* IFNG (112319176): interferon gamma [K04687]
* IL12B (112319648): interleukin-12 subunit beta [K05425]
* CD80 (112320475): T-lymphocyte activation antigen CD80 [K05412]
* CD86 (112320646): T-lymphocyte activation antigen CD86 [K05413]

Compounds on the reference map, across all species
Nitric oxide

Diseases
* Allograft rejection (H00083)

Related pathways
* Apoptosis; Cell adhesion molecules; Complement and coagulation cascades; Antigen processing and presentation; T cell receptor signaling pathway; B cell receptor signaling pathway
